Mycobactin biosynthesis in Micromonospora narathiwatensis

Class: Siderophore biosynthesis. Proteins placed by automatic annotation (unreviewed entries).

Other members. Genes: GA0070621_1857 (A0A1A8ZI17), GA0070621_1861 (A0A1A8ZIL9)
